Pathway: Vancomycin resistance - Acinetobacter baumannii MDR-TJ
KEGG pathway abr01502
Organism: Acinetobacter baumannii MDR-TJ (Prokaryotes > Bacteria > other Gammaproteobacteria > Acinetobacter)
The steps and any description are KEGG's general ones. This genome's genes are matched to them by orthology.
Class: Human Diseases > Drug resistance: antimicrobial

[Genes]
ABTJ_00146: D-alanine--D-alanine ligase [K01921; EC 6.3.2.4]
ABTJ_01366: alanine racemase [K01775; EC 5.1.1.1]
ABTJ_03713: alanine racemase [K01775; EC 5.1.1.1]
ABTJ_00293: UDP-N-acetylmuramoyl-tripeptide--D-alanyl-D-alanine ligase [K01929; EC 6.3.2.10]
ABTJ_00294: phospho-N-acetylmuramoyl-pentapeptide-transferase [K01000; EC 2.7.8.13]
ABTJ_00144: undecaprenyldiphospho-muramoylpentapeptide beta-N-acetylglucosaminyltransferase [K02563; EC 2.4.1.227]
